epicuticular wax biosynthesis

Organism: Sorghum bicolor
Source: SorghumCyc 1.0.1 (computationally predicted pathway/genome database)

Identifier: PWY-282
Pathway class: Epidermal structures; Fatty Acids and Lipids
Expected taxonomic range: Embryophyta
Evidence: computational

Reactions in order:
1. a fatty acyl CoA + malonyl-CoA => a very long chain fatty acyl-CoA + CO2 (RXN-1026)
   enzyme: fatty acid elongase, encoded by Sb10g030750.1 (SB10G030750.1), Sb10g023370.1 (SB10G023370.1), Sb10g023355.1 (SB10G023355.1), Sb10g023290.1 (SB10G023290.1), Sb10g009490.1 (SB10G009490.1), Sb10g009466.1 (SB10G009466.1), Sb10g009462.1 (SB10G009462.1), Sb10g009460.1 (SB10G009460.1), Sb10g009450.1 (SB10G009450.1), Sb10g009410.1 (SB10G009410.1), Sb10g009390.1 (SB10G009390.1), Sb09g029260.1 (SB09G029260.1), Sb09g029250.1 (SB09G029250.1), Sb09g028860.1 (SB09G028860.1), Sb06g001920.1 (SB06G001920.1), Sb05g025040.1 (SB05G025040.1), Sb05g022895.1 (SB05G022895.1), Sb04g036880.1 (SB04G036880.1), Sb04g033280.1 (SB04G033280.1), Sb04g028910.1 (SB04G028910.1), Sb04g021830.1 (SB04G021830.1), Sb04g007190.1 (SB04G007190.1), Sb03g029530.3 (SB03G029530.3), Sb03g029530.2 (SB03G029530.2), Sb03g029530.1 (SB03G029530.1), Sb03g027660.1 (SB03G027660.1), Sb03g023131.1 (SB03G023131.1), Sb03g022990.1 (SB03G022990.1), Sb02g030230.1 (SB02G030230.1), Sb02g022830.1 (SB02G022830.1), Sb01g046290.1 (SB01G046290.1), Sb01g045150.1 (SB01G045150.1), Sb01g042600.1 (SB01G042600.1), Sb01g041190.1 (SB01G041190.1), Sb01g033910.1 (SB01G033910.1), Sb01g025820.1 (SB01G025820.1), Sb01g021910.1 (SB01G021910.1), Sb01g019520.1 (SB01G019520.1)
2. NAD(P)H + a very long chain fatty acyl-CoA => NAD(P)+ + a fatty aldehyde (EC 1.2.1.50; RXN-1021)
   no enzyme is linked to this step in the database
3. a fatty aldehyde => an alkane + CO (EC 4.1.99.5; RXN-1025)
   no enzyme is linked to this step in the database
4. an alkane => a secondary alcohol (RXN-1022)
   no enzyme is linked to this step in the database
5. a secondary alcohol => a ketone + a methyl-ethyl-ketone (EC 1.1.99; RXN-1023)
   no enzyme is linked to this step in the database
6. NAD(P)H + a fatty aldehyde => NAD(P)+ + a primary alcohol (EC 1.1.1.2; RXN-1024)
   no enzyme is linked to this step in the database
   follows step 2

Genes (38): Sb10g030750.1, Sb10g023370.1, Sb10g023355.1, Sb10g023290.1, Sb10g009490.1, Sb10g009466.1, Sb10g009462.1, Sb10g009460.1, Sb10g009450.1, Sb10g009410.1, Sb10g009390.1, Sb09g029260.1, Sb09g029250.1, Sb09g028860.1, Sb06g001920.1, Sb05g025040.1, Sb05g022895.1, Sb04g036880.1, Sb04g033280.1, Sb04g028910.1, Sb04g021830.1, Sb04g007190.1, Sb03g029530.3, Sb03g029530.2, Sb03g029530.1, Sb03g027660.1, Sb03g023131.1, Sb03g022990.1, Sb02g030230.1, Sb02g022830.1, Sb01g046290.1, Sb01g045150.1, Sb01g042600.1, Sb01g041190.1, Sb01g033910.1, Sb01g025820.1, Sb01g021910.1, Sb01g019520.1
